Organism: Tatumella ptyseos ATCC 33301. Proteins placed by automatic annotation (unreviewed entries).

Sub-pathway: precorrin-2 from uroporphyrinogen III
Step 1 of 1: uroporphyrinogen-III C-methyltransferase (EC 2.1.1.107); precorrin-2 dehydrogenase (EC 1.3.1.76); sirohydrochlorin ferrochelatase (EC 4.99.1.4). Genes: cysG (GTPT_3110, A0A085JAK9)
  uroporphyrinogen III + 2 S-adenosyl-L-methionine = precorrin-2 + 2 S-adenosyl-L-homocysteine + H(+) [RHEA:32459]
  precorrin-2 + NAD(+) = sirohydrochlorin + NADH + 2 H(+) [RHEA:15613]
  siroheme + 2 H(+) = sirohydrochlorin + Fe(2+) [RHEA:24360]

Not placed at a step:
Other members. Genes: GTPT_3292 (A0A085J972), GTPT_0546 (A0A085JPH6)

Pathway: siroheme biosynthesis (porphyrin-containing compound metabolism) in Tatumella ptyseos ATCC 33301.
